Organism: Solanum pennellii
Source: SpennelliiCyc enzyme list, placed on PMN pathways by enzyme name (computationally predicted pathway/genome database)

Steps:
1. violaxanthin => trans-neoxanthin (EC 5.3.99.9)
   enzyme: neoxanthin synthase, encoded by Sopen02g014240, Sopen02g030740, Sopen03g007020
2. trans-neoxanthin => 9'-cis-neoxanthin (EC 5.2.1)
   no enzyme is linked to this step in the database

Genes (3): Sopen02g014240, Sopen02g030740, Sopen03g007020

Pathway name: neoxanthin biosynthesis

Identifier: PWY-6809
Pathway class: C40 Carotenoid Biosynthesis
Linked pathways: violaxanthin -> violaxanthin, antheraxanthin and zeaxanthin interconversion
Expected taxonomic range: Viridiplantae
References: PMID 11029576, 11094161

Summary (from the reference record of this pathway):
Neoxanthin is an allenic xanthophyll recognized as the last product of carotenoid synthesis in green plants [PMID 11029576]. Neoxanthin is believed to play two key roles: i) it is a part of the light-harvesting complex (LHC) ii) it is a precursor to the plant growth hormone abscisic acid (ABA) [PMID 11094161]. Loss of neoxanthin in parasitic plants like Cuscuta, and its impact on LHC, is under investigations [PMID 14610095]. Neoxanthin synthase catalyzes the conversion of the di-epoxidated precursor violaxanthin into trans-neoxanthin. The enzyme has been isolated from Solanum tuberosum (potato) and Solanum lycopersicum (tomato)" [PMID 11029576].
